Retinol metabolism - Dermacentor albipictus (winter tick)
KEGG pathway dalb00830
Organism: Dermacentor albipictus (winter tick) (Eukaryotes > Animals > other Arthropods > Chelicerates)
Projected from a reference pathway through KEGG orthologs, so not all of it need apply to this organism.
Class: Metabolism > Metabolism of cofactors and vitamins

Reactions
* beta-Carotene => Retinal. beta-Carotene + Oxygen <=> 2 Retinal (R00032, EC 1.13.11.63). Catalysed by beta-carotene 15,15'-dioxygenase: 135900880, 135908411.
* Retinal => Retinoate. Retinal + NAD+ + H2O <=> Retinoate + NADH + H+ (R02123, EC 1.2.1.36). Catalysed by retinal dehydrogenase: 135911970.
* Retinoate => all-trans-18-Hydroxyretinoic acid. Retinoate + [Reduced NADPH---hemoprotein reductase] + Oxygen <=> all-trans-18-Hydroxyretinoic acid + [Oxidized NADPH---hemoprotein reductase] + H2O (R08390, EC 1.14.14.1). Catalysed by cytochrome P450 family 1 subfamily A1: 135897753, 135909650, 135911586; cytochrome P450 family 2 subfamily A: 135902500; cytochrome P450 family 2 subfamily B: 135909661; cytochrome P450 family 2 subfamily C: 135903462; cytochrome P450 family 2 subfamily C8: 135903504.
* Retinoate => all-trans-5,6-Epoxyretinoic acid. Retinoate + NADPH + H+ + Oxygen <=> all-trans-5,6-Epoxyretinoic acid + NADP+ + H2O (R08391, EC 1.14.14.1). Catalysed by cytochrome P450 family 2 subfamily A: 135902500; cytochrome P450 family 2 subfamily B: 135909661.
* Retinoate => all-trans-4-Hydroxyretinoic acid. Retinoate + [Reduced NADPH---hemoprotein reductase] + Oxygen <=> all-trans-4-Hydroxyretinoic acid + [Oxidized NADPH---hemoprotein reductase] + H2O (R08392, EC 1.14.14.1). Catalysed by cytochrome P450 family 1 subfamily A1: 135897753, 135909650, 135911586; cytochrome P450 family 2 subfamily A: 135902500; cytochrome P450 family 2 subfamily B: 135909661; cytochrome P450 family 2 subfamily C: 135903462; cytochrome P450 family 2 subfamily C8: 135903504.
* 11-cis-Retinal <=> 11-cis-Retinol. 11-cis-Retinol + NAD+ <=> 11-cis-Retinal + NADH + H+ (R03048, EC 1.1.1.315, 1.1.1.-). Catalysed by 11-cis-retinol dehydrogenase / 3alpha-hydroxysteroid dehydrogenase: 139050470.
* 11-cis-Retinol => 11-cis-Retinyl palmitate. Palmitoyl-CoA + 11-cis-Retinol <=> CoA + 11-cis-Retinyl palmitate (R08381, EC 2.3.1.76). Catalysed by diacylglycerol O-acyltransferase 1: 135907865, 139053612.
* 11-cis-Retinal <=> 11-cis-Retinol. 11-cis-Retinol + NADP+ <=> 11-cis-Retinal + NADPH + H+ (R08380, EC 1.1.1.-). Catalysed by retinol dehydrogenase 11: 135917476.
* 9-cis-Retinol <=> 9-cis-Retinal. 9-cis-Retinol + NAD+ <=> 9-cis-Retinal + NADH + H+ (R08382, EC 1.1.1.315). Catalysed by 11-cis-retinol dehydrogenase / 3alpha-hydroxysteroid dehydrogenase: 139050470.
* 9-cis-Retinal => 9-cis-Retinoic acid. 9-cis-Retinal + NAD+ + H2O <=> 9-cis-Retinoic acid + NADH + H+ (R08385, EC 1.2.1.36). Catalysed by retinal dehydrogenase: 135911970.
* 9-cis-Retinol <=> 9-cis-Retinal. 9-cis-Retinol + NADP+ <=> 9-cis-Retinal + NADPH + H+ (R08383, EC 1.1.1.-). Catalysed by dehydrogenase/reductase SDR family member 4: 139048962; retinol dehydrogenase 11: 135917476; retinol dehydrogenase 12: 135896619, 135906048, 135914943, 135920875, 135920876, 135920886, 135920894, 139050956.
* Retinol <=> Retinal. Retinol + NAD+ <=> Retinal + NADH + H+ (R02124, EC 1.1.1.1, 1.1.1.105). Catalysed by S-(hydroxymethyl)glutathione dehydrogenase / alcohol dehydrogenase: Fdh (135906460), 135906471; retinol dehydrogenase 16: 135912203, 139049051; all-trans-retinol dehydrogenase (NAD+): 135898889, 135901302, 135921437, 139057442.
* Retinol => Retinyl ester. Acyl-CoA + Retinol <=> CoA + Retinyl ester (R02366, EC 2.3.1.76). Catalysed by diacylglycerol O-acyltransferase 1: 135907865, 139053612.
* Retinol <=> Retinyl palmitate. Palmitoyl-CoA + Retinol <=> CoA + Retinyl palmitate (R02367, EC 2.3.1.76). Catalysed by diacylglycerol O-acyltransferase 1: 135907865, 139053612.
* Retinol <=> Retinal. Retinol + NADP+ <=> Retinal + NADPH + H+ (R08379, EC 1.1.1.300). Catalysed by dehydrogenase/reductase SDR family member 4: 139048962; retinol dehydrogenase 11: 135917476; retinol dehydrogenase 12: 135896619, 135906048, 135914943, 135920875, 135920876, 135920886, 135920894, 139050956; retinol dehydrogenase 13: 135912820, 139056229.
